Erythritol degradation in Magnetospirillum molischianum DSM 120

Class: Carbohydrate metabolism. Proteins placed by automatic annotation (unreviewed entries).

Member: L-erythrulose-1-phosphate isomerase (EC 5.3.1.33). Genes: tpiA (PHAMO_340137, H8FV76)
  L-erythrulose 1-phosphate = D-erythrulose 4-phosphate [RHEA:49588]
